Cell cycle organisation > cell cycle control > regulation > MuvB/DREAM regulatory complexes > E2F-DP dimer > component DPa/b
Zostera marina, MapMan bin assignment (PLAZA 5.0)

Identifier: 13.1.2.1.4.2
Parent bin: Cell cycle organisation > cell cycle control > regulation > MuvB/DREAM regulatory complexes > E2F-DP dimer

Genes assigned to this bin (1):
- Zosma01g24390
